Tetrahydrofolate interconversion in Aeromicrobium marinum DSM 15272

Class: One-carbon metabolism. Proteins placed by automatic annotation (unreviewed entries).

Member: glycine hydroxymethyltransferase (EC 2.1.2.1). Genes: glyA (HMPREF0063_10437, E2S8T0)
  (6R)-5,10-methylene-5,6,7,8-tetrahydrofolate + glycine + H2O = (6S)-5,6,7,8-tetrahydrofolate + L-serine [RHEA:15481]
Member: methylenetetrahydrofolate reductase (NADH) (EC 1.5.1.54); methylenetetrahydrofolate reductase [NAD(P)H] (EC 1.5.1.20). Genes: metF (HMPREF0063_11065, E2SAK7)
  (6S)-5-methyl-5,6,7,8-tetrahydrofolate + NAD(+) = (6R)-5,10-methylene-5,6,7,8-tetrahydrofolate + NADH + H(+) [RHEA:19821]
Member: methylenetetrahydrofolate dehydrogenase (NADP(+)) (EC 1.5.1.5); methenyltetrahydrofolate cyclohydrolase (EC 3.5.4.9). Genes: folD (HMPREF0063_12927, E2SFW8)
  (6R)-5,10-methylene-5,6,7,8-tetrahydrofolate + NADP(+) = (6R)-5,10-methenyltetrahydrofolate + NADPH [RHEA:22812]
  (6R)-5,10-methenyltetrahydrofolate + H2O = (6R)-10-formyltetrahydrofolate + H(+) [RHEA:23700]
